Organism: Vibrio furnissii. Proteins placed by automatic annotation (unreviewed entries).

Sub-pathway: GDP-alpha-D-mannose from alpha-D-mannose 1-phosphate (GTP route)
Step 1 of 1: mannose-1-phosphate guanylyltransferase (EC 2.7.7.13). Genes: cpsB (AMR76_21760, A0A0Q2MV99)
  alpha-D-mannose 1-phosphate + GTP + H(+) = GDP-alpha-D-mannose + diphosphate [RHEA:15229]

Pathway: GDP-alpha-D-mannose biosynthesis (nucleotide-sugar biosynthesis) in Vibrio furnissii.
